# Protein homeostasis > autophagy > phagophore expansion > membrane shuttling > ATG9-2-18 membrane-recruiting complex > component ATG9

Organism: Miscanthus sinensis
Source: MapMan bin assignment (PLAZA 5.0)

Genes assigned to this bin (4):
Misin02G393700 Misin07G337100 Misin02G164700 MisinT358000

Identifier: 19.3.3.5.1.1
Parent bin: Protein homeostasis > autophagy > phagophore expansion > membrane shuttling > ATG9-2-18 membrane-recruiting complex
